Primary bile acid biosynthesis in unclassified Oribacterium (metagenomic species pangenome msp_0995)
Subsystem of Gut microbiome atlas model msp_0995, a genome-scale metabolic model of unclassified Oribacterium (metagenomic species pangenome msp_0995). It holds 8 reactions.
The model file names no subsystems; reactions are grouped by the subsystem or pathway that their identifiers have in BiGG, VMH, KEGG or MetaCyc, so a group may be only a fragment of its pathway.

- H2O + Taurocholate <-> Taurine + Cholate in the cytosol. Taurocholate amidohydrolase (EC 3.5.1.24), no gene assigned.
- H2O + Taurochenodeoxycholate <-> Taurine + Chenodiol in the cytosol. chenodeoxycholoyltaurine amidohydrolase (EC 3.5.1.24, 3.5.1.74), no gene assigned.
- H2O + Glycochenodeoxycholate <-> Glycine + Chenodiol in the cytosol. Glycochenodeoxycholate amidohydrolase (EC 3.5.1.24), no gene assigned.
- H2O + Glycocholate <-> Glycine + Cholate in the cytosol. Glycocholate amidohydrolase (EC 3.5.1.24), no gene assigned.
- NADH + H+ + 7alpha-Hydroxy-5beta-cholestan-3-one -> NAD + 5beta-Cholestane-3alpha,7alpha-diol in the cytosol. 3alpha,7alpha-Dihydroxy-5beta-cholestane:NAD+ oxidoreductase (EC 1.1.1.50, 1.1.1.53), no gene assigned.
- NADPH + H+ + 7alpha-Hydroxy-5beta-cholestan-3-one -> NADP + 5beta-Cholestane-3alpha,7alpha-diol in the cytosol. 3alpha,7alpha-Dihydroxy-5beta-cholestane:NADP+ oxidoreductase (EC 1.1.1.50, 1.1.1.53), no gene assigned.
- NADH + H+ + 7alpha,12alpha-Dihydroxy-5beta-cholestan-3-one -> NAD + 3alpha,7alpha,12alpha-Trihydroxycoprostane in the cytosol. 3alpha,7alpha,12alpha-Trihydroxy-5beta-cholestane:NAD+ (EC 1.1.1.50, 1.1.1.53), no gene assigned.
- NADPH + H+ + 7alpha,12alpha-Dihydroxy-5beta-cholestan-3-one -> NADP + 3alpha,7alpha,12alpha-Trihydroxycoprostane in the cytosol. 3alpha,7alpha,12alpha-Trihydroxy-5beta-cholestane:NADP+ (EC 1.1.1.50, 1.1.1.53), no gene assigned.